A KEGG organism pathway
Organism: Paraburkholderia atlantica CCGE1002 (Prokaryotes > Bacteria > Betaproteobacteria > Paraburkholderia)
Derived from the reference map by orthology, which does not show that the pathway is active here.

Interactions and regulation (reference wiring, genes placed by orthology):
Key: -> activation, -| inhibition, => induced expression, =| repressed expression, --- binding, -+- dissociation, ..> indirect effect, -/- lost interaction, ... state change.
BC1002_4605 [lasI] is linked to BC1002_4603 [lasR] via N-3-Oxo-dodecanoyl-L-homoserine lactone
BC1002_4603 [lasR] => BC1002_4605 [lasI]; BC1002_2754 [trpE]; BC1002_2755 [trpG]
BC1002_1629 [qseC] -> BC1002_1628 [qseB]; BC1002_0923 [kdpE] (phosphorylation)
BC1002_1628 [qseB] => BC1002_3054 [flhD]/BC1002_4403 [flhD]; BC1002_3053 [flhC]/BC1002_4404 [flhC]
BC1002_4041 [gmr] ..> BC1002_2430 [bapA]
BC1002_5284 [crp]/BC1002_5476 [crp]/BC1002_5495 [crp] => BC1002_3716 [zur]/BC1002_2508 [zur]
BC1002_1139 [qsmR] => BC1002_3053 [flhC]/BC1002_4404 [flhC]; BC1002_3054 [flhD]/BC1002_4403 [flhD]

Genes:
BC1002_1848: RNA chaperone Hfq [K03666]
BC1002_1206: RNA chaperone Hfq [K03666]
BC1002_4605: Acyl-homoserine-lactone synthase [K13060; EC 2.3.1.184]
BC1002_4603: transcriptional regulator, LuxR family [K18304]
BC1002_2754: anthranilate synthase component I [K01657; EC 4.1.3.27]
BC1002_2755: glutamine amidotransferase of anthranilate synthase [K01658; EC 4.1.3.27]
BC1002_0494: phospho-2-dehydro-3-deoxyheptonate aldolase [K01626; EC 2.5.1.54]
BC1002_4306: phospho-2-dehydro-3-deoxyheptonate aldolase [K01626; EC 2.5.1.54]
BC1002_1629: integral membrane sensor signal transduction histidine kinase [K07645; EC 2.7.13.3]
BC1002_1628: two component transcriptional regulator, winged helix family [K07666]
BC1002_3054: flagellar transcriptional activator [K02403]
BC1002_4403: flagellar transcriptional activator [K02403]
BC1002_3053: flagellar transcriptional activator FlhC [K02402]
BC1002_4404: flagellar transcriptional activator FlhC [K02402]
BC1002_0923: two component transcriptional regulator, winged helix family [K07667]
BC1002_7222: conserved hypothetical protein [K20529]
BC1002_6978: type IV secretory pathway VirB3 family protein [K20529]
BC1002_7221: type IV secretory pathway VirB4 components-like protein [K20530; EC 7.4.2.8]
BC1002_6976: conserved hypothetical protein [K20266]
BC1002_7220: type IV secretion system family protein [K20266]
BC1002_6800: conserved hypothetical protein [K20531]
BC1002_6799: Conjugal transfer protein TrbG/VirB9/CagX [K20532]
BC1002_6798: conjugation TrbI family protein [K20533]
BC1002_6007: extracellular solute-binding protein family 1 [K02055]
BC1002_5785: extracellular solute-binding protein family 1 [K02055]
BC1002_1939: extracellular solute-binding protein family 1 [K02055]
BC1002_4600: extracellular solute-binding protein family 1 [K02055]
BC1002_5702: ABC spermidine/putrescine transporter, periplasmic ligand binding protein [K02055]
BC1002_3462: extracellular solute-binding protein family 1 [K02055]
BC1002_3773: extracellular solute-binding protein family 1 [K02055]
BC1002_6164: extracellular solute-binding protein family 1 [K02055]
BC1002_6159: extracellular solute-binding protein family 1 [K02055]
BC1002_5700: binding-protein-dependent transport systems inner membrane component [K02053]
BC1002_5782: binding-protein-dependent transport systems inner membrane component [K02053]
BC1002_1940: binding-protein-dependent transport systems inner membrane component [K02053]
BC1002_1941: binding-protein-dependent transport systems inner membrane component [K02053]
BC1002_3771: binding-protein-dependent transport systems inner membrane component [K02053]
BC1002_6166: binding-protein-dependent transport systems inner membrane component [K02053]
BC1002_6009: binding-protein-dependent transport systems inner membrane component [K02053]
BC1002_4597: binding-protein-dependent transport systems inner membrane component [K02053]
BC1002_6008: binding-protein-dependent transport systems inner membrane component [K02054]
BC1002_5701: binding-protein-dependent transport systems inner membrane component [K02054]
BC1002_3772: binding-protein-dependent transport systems inner membrane component [K02054]
BC1002_5783: binding-protein-dependent transport systems inner membrane component [K02054]
BC1002_6163: binding-protein-dependent transport systems inner membrane component [K02054]
BC1002_4598: binding-protein-dependent transport systems inner membrane component [K02054]
BC1002_1942: ABC transporter related protein [K02052]
BC1002_5703: ABC transporter related protein [K02052]
BC1002_3770: spermidine/putrescine ABC transporter ATPase subunit [K02052]
BC1002_5784: ABC transporter related protein [K02052]
BC1002_6006: spermidine/putrescine ABC transporter ATPase subunit [K02052]
BC1002_6165: ABC transporter related protein [K02052]
BC1002_4599: ABC transporter related protein [K02052]
BC1002_2387: Extracellular ligand-binding receptor [K01999]
BC1002_4031: Extracellular ligand-binding receptor [K01999]
BC1002_3091: Extracellular ligand-binding receptor [K01999]
BC1002_3116: Extracellular ligand-binding receptor [K01999]
BC1002_3117: Extracellular ligand-binding receptor [K01999]
BC1002_3120: Extracellular ligand-binding receptor [K01999]
BC1002_4558: Extracellular ligand-binding receptor [K01999]
BC1002_5872: Extracellular ligand-binding receptor [K01999]
BC1002_5877: Extracellular ligand-binding receptor [K01999]
BC1002_5955: Extracellular ligand-binding receptor [K01999]
BC1002_1101: Extracellular ligand-binding receptor [K01999]
BC1002_6022: Extracellular ligand-binding receptor [K01999]
BC1002_6063: Extracellular ligand-binding receptor [K01999]
BC1002_6076: Extracellular ligand-binding receptor [K01999]
BC1002_0106: Extracellular ligand-binding receptor [K01999]
BC1002_0691: Extracellular ligand-binding receptor [K01999]
BC1002_0950: ABC branched chain amino acid family transporter, periplasmic ligand binding protein [K01999]
BC1002_0219: Extracellular ligand-binding receptor [K01999]
BC1002_4659: Extracellular ligand-binding receptor [K01999]
BC1002_4091: Extracellular ligand-binding receptor [K01999]
BC1002_2386: inner-membrane translocator [K01997]
BC1002_3115: inner-membrane translocator [K01997]
BC1002_3119: inner-membrane translocator [K01997]
BC1002_5956: inner-membrane translocator [K01997]
BC1002_6023: inner-membrane translocator [K01997]
BC1002_6062: inner-membrane translocator [K01997]
BC1002_6077: inner-membrane translocator [K01997]
BC1002_2054: inner-membrane translocator [K01997]
BC1002_4562: inner-membrane translocator [K01997, K01998]
BC1002_5871: inner-membrane translocator [K01997, K01998]
BC1002_7035: inner-membrane translocator [K01997]
BC1002_3114: ABC transporter related protein [K01995, K01998]
BC1002_5957: ABC transporter related protein [K01995, K01998]
BC1002_6024: ABC transporter related protein [K01995, K01998]
BC1002_2053: inner-membrane translocator [K01995, K01998]
BC1002_3118: inner-membrane translocator [K01998]
BC1002_6061: inner-membrane translocator [K01998]
BC1002_6078: inner-membrane translocator [K01998]
BC1002_7034: inner-membrane translocator [K01998]
BC1002_2385: inner-membrane translocator [K01998]
BC1002_2384: ABC transporter related protein [K01995]
BC1002_3122: ABC transporter related protein [K01995]
BC1002_4561: ABC transporter related protein [K01995]
BC1002_5870: ABC transporter related protein [K01995]
BC1002_6079: ABC transporter related protein [K01995]
BC1002_2052: ABC transporter related protein [K01995]
BC1002_7033: ABC transporter related protein [K01995]
BC1002_2051: ABC transporter related protein [K01996]
BC1002_2383: ABC transporter related protein [K01996]
BC1002_3113: ABC transporter related protein [K01996]
BC1002_3121: ABC transporter related protein [K01996]
BC1002_4560: ABC transporter related protein [K01996]
BC1002_5869: ABC transporter related protein [K01996]
BC1002_5958: ABC transporter related protein [K01996]
BC1002_6025: ABC transporter related protein [K01996]
BC1002_6080: ABC transporter related protein [K01996]
BC1002_7032: ABC transporter related protein [K01996]
BC1002_7028: Pectate lyase/Amb allergen [K01728; EC 4.2.2.2]
BC1002_4041: diguanylate cyclase/phosphodiesterase with PAS/PAC sensor(s) [K14051; EC 3.1.4.52]
BC1002_2430: putative hemagglutinin/hemolysin-related protein [K20276]
BC1002_2741: AMP-dependent synthetase and ligase [K01897; EC 6.2.1.3]
BC1002_1213: AMP-dependent synthetase and ligase [K01897; EC 6.2.1.3]
BC1002_5284: transcriptional regulator, Crp/Fnr family [K10914]
BC1002_5476: transcriptional regulator, Crp/Fnr family [K10914]
BC1002_5495: transcriptional regulator, Crp/Fnr family [K10914]
BC1002_3716: ferric uptake regulator, Fur family [K09823]
BC1002_2508: ferric uptake regulator, Fur family [K09823]
BC1002_1139: transcriptional regulator, IclR family [K20329]
BC1002_3780: GTP cyclohydrolase II [K01497; EC 3.5.4.25]
BC1002_2309: riboflavin biosynthesis protein RibD [K11752; EC 3.5.4.26, 1.1.1.193]
BC1002_2516: RND efflux system, outer membrane lipoprotein, NodT family [K18139]
BC1002_5537: RND efflux system, outer membrane lipoprotein, NodT family [K18139]
BC1002_4754: RND efflux system, outer membrane lipoprotein, NodT family [K18139]
BC1002_3869: RND efflux system, outer membrane lipoprotein, NodT family [K18139]
BC1002_6265: RND efflux system, outer membrane lipoprotein, NodT family [K18139]
BC1002_2433: extracellular solute-binding protein family 5 [K02035]
BC1002_4540: extracellular solute-binding protein family 5 [K02035]
BC1002_5695: extracellular solute-binding protein family 5 [K02035]
BC1002_5860: extracellular solute-binding protein family 5 [K02035]
BC1002_5862: extracellular solute-binding protein family 5 [K02035]
BC1002_5867: extracellular solute-binding protein family 5 [K02035]
BC1002_5885: extracellular solute-binding protein family 5 [K02035]
BC1002_5657: extracellular solute-binding protein family 5 [K02035]
BC1002_2434: binding-protein-dependent transport systems inner membrane component [K02033]
BC1002_4539: binding-protein-dependent transport systems inner membrane component [K02033]
BC1002_5658: binding-protein-dependent transport systems inner membrane component [K02033]
BC1002_5694: binding-protein-dependent transport systems inner membrane component [K02033]
BC1002_5866: binding-protein-dependent transport systems inner membrane component [K02033]
BC1002_2435: binding-protein-dependent transport systems inner membrane component [K02034]
BC1002_4538: binding-protein-dependent transport systems inner membrane component [K02034]
BC1002_5693: binding-protein-dependent transport systems inner membrane component [K02034]
BC1002_5865: binding-protein-dependent transport systems inner membrane component [K02034]
BC1002_5659: binding-protein-dependent transport systems inner membrane component [K02034]
BC1002_5660: oligopeptide/dipeptide ABC transporter, ATPase subunit [K02031]
BC1002_5692: ABC transporter related protein [K02031]
BC1002_2436: oligopeptide/dipeptide ABC transporter, ATPase subunit [K02031, K02032]
BC1002_4537: ABC transporter related protein [K02031, K02032]
BC1002_5864: ABC transporter related protein [K02031, K02032]
BC1002_7056: ABC transporter related protein [K02031, K02032]
BC1002_5691: ABC transporter related protein [K02032]
BC1002_3182: membrane protein insertase, YidC/Oxa1 family domain containing protein [K03217]
BC1002_2911: preprotein translocase, SecE subunit [K03073]
BC1002_0955: preprotein translocase, SecG subunit [K03075]
BC1002_2877: preprotein translocase, SecY subunit [K03076]
BC1002_0475: preprotein translocase, YajC subunit [K03210]
BC1002_2717: preprotein translocase, SecA subunit [K03070; EC 7.4.2.8]
BC1002_0300: signal recognition particle-docking protein FtsY [K03110]
BC1002_0263: protein-export protein SecB [K03071]
BC1002_2696: signal recognition particle protein [K03106; EC 3.6.5.4]
BC1002_4736: Phospholipase C [K01114; EC 3.1.4.3]
BC1002_1983: phospholipase C, phosphocholine-specific [K01114; EC 3.1.4.3]
BC1002_6169: phosphoesterase [K01114; EC 3.1.4.3]

Compounds on the reference map, across all species:
Oxygen; Orthophosphate; Sulfate; Succinate semialdehyde; 4-Aminobutanoate; L-Noradrenaline; L-Adrenaline; L-Fucose; N-Butyryl-L-homoserine lactone; N-(3-Oxooctanoyl)homoserine lactone; N-Heptanoylhomoserine lactone; N-(3-Hydroxy-7-cis-tetradecenoyl)homoserine lactone; 2-Heptyl-3-hydroxy-quinolone; AI-2; 3',5'-Cyclic diGMP; CAI-1; N-Acyl-L-homoserine lactone; cis-11-Methyl-2-dodecenoic acid; 2-Heptyl-4(1H)-quinolone; N-(4-Coumaroyl)-L-homoserine lactone; (4S)-4-Hydroxy-5-phosphooxypentane-2,3-dione; N-(3-Hydroxybutanoyl)-L-homoserine lactone; N-Hexanoyl-L-homoserine lactone; N-(3-Oxohexanoyl)-L-homoserine lactone; N-Octanoyl-L-homoserine lactone; N-3-Hydroxyoctanoyl-L-homoserine lactone; N-3-Oxo-dodecanoyl-L-homoserine lactone; cis-2-Dodecenoic acid; AIP-1; CSP; CSP; Blp; SHP2; SHP3; cCF10; iCF10; cAD1; iAD1; ComX pheromone; PhrA pentapeptide; PhrC pentapeptide; PhrE pentapeptide; PhrF pentapeptide; PhrG pentapeptide; PhrH pentapeptide; PhrK pentapeptide; NprX peptide; PapR peptide; AIP-2; AIP-3; AIP-4; AgrD peptide; AgrD1 peptide; GBAP; R-THMF

Name of this pathway: Quorum sensing - Paraburkholderia atlantica CCGE1002
KEGG pathway bge02024
Class: Cellular Processes > Cellular community - prokaryotes

Quorum sensing (QS) is a regulatory system that allows bacteria to share information about cell density and adjust gene expression accordingly. All QS bacteria produce and release chemical signal molecules called autoinducers (AIs) that increase in concentration as a function of cell density. The most commonly studied AIs belong to one of the following three categories: acylated homoserine lactones, also referred to as AI-1, used by Gram-negative bacteria; peptide signals, used by Gram-positive bacteria; and AI-2, used by both Gram-negative and Gram-positive bacteria. QS can be divided into at least 4 steps: production of AIs by the bacterial cell; release of AIs, either actively or passively, into the surrounding environment; recognition of AIs by specific receptors; and leading to changes in gene regulation once they exceed a threshold concentration. The processes controlled by QS include virulence, competence, conjugation, antibiotic production, motility, sporulation, and biofilm formation.

Related pathways:
Flagellar assembly
